# Two-component system - Candidatus Blochmanniella chromaiodes
KEGG pathway bchr02020
Organism: Candidatus Blochmanniella chromaiodes (Prokaryotes > Bacteria > Enterobacteria > Blochmanniella)
Genes are placed on KEGG's reference pathway by orthology. The organism may not use every step.
Class: Environmental Information Processing > Signal transduction

[Genes]
- ompC (BCHRO640_506): outer membrane protein [K09475]
